A KEGG organism pathway
Organism: Anastrepha ludens (Mexican fruit fly) (Eukaryotes > Animals > Insects > Diptera)
Projected from a reference pathway through KEGG orthologs, so not all of it need apply to this organism.

[Reaction sequence 1]
1. D-Galactose <=> alpha-D-Galactose (R10619, EC 5.1.3.3). Catalysed by aldose 1-epimerase: 128857447, 128867550, 128867551.
2. alpha-D-Galactose => alpha-D-Galactose 1-phosphate. ATP + alpha-D-Galactose <=> ADP + alpha-D-Galactose 1-phosphate (R01092, EC 2.7.1.6). Catalysed by galactokinase: 128857895.
3. alpha-D-Galactose 1-phosphate + UDP-glucose <=> UDP-alpha-D-galactose + D-Glucose 1-phosphate. UDP-glucose + alpha-D-Galactose 1-phosphate <=> D-Glucose 1-phosphate + UDP-alpha-D-galactose (R00955, EC 2.7.7.12). Catalysed by UDPglucose--hexose-1-phosphate uridylyltransferase: Galt (128855273).
4. UDP-alpha-D-galactose <=> UDP-glucose. UDP-glucose <=> UDP-alpha-D-galactose (R00291, EC 5.1.3.2). Catalysed by UDP-glucose 4-epimerase: Gale (128859804).

[Further reactions]
  D-Galactose <=> Galactitol. D-Galactose + NADH + H+ <=> Galactitol + NAD+ (R01093, EC 1.1.1.21). Catalysed by aldehyde reductase: 128860114, 128861245, 128862032, 128862033, 128866402.
  D-Tagatose 6-phosphate <=> D-Tagatose 1,6-bisphosphate. D-Tagatose 6-phosphate + ATP <=> D-Tagatose 1,6-bisphosphate + ADP (R03236, EC 2.7.1.11). Catalysed by 6-phosphofructokinase 1: Pfk (128865906), 128866809.
  D-Tagatose 6-phosphate <=> D-Tagatose 1,6-bisphosphate. CTP + D-Tagatose 6-phosphate <=> CDP + D-Tagatose 1,6-bisphosphate (R03237, EC 2.7.1.11). Catalysed by 6-phosphofructokinase 1: Pfk, 128866809.
  D-Tagatose 6-phosphate <=> D-Tagatose 1,6-bisphosphate. UTP + D-Tagatose 6-phosphate <=> UDP + D-Tagatose 1,6-bisphosphate (R03238, EC 2.7.1.11). Catalysed by 6-phosphofructokinase 1: Pfk, 128866809.
  D-Tagatose 6-phosphate <=> D-Tagatose 1,6-bisphosphate. ITP + D-Tagatose 6-phosphate <=> IDP + D-Tagatose 1,6-bisphosphate (R03239, EC 2.7.1.11). Catalysed by 6-phosphofructokinase 1: Pfk, 128866809.
  D-Galactose <=> Galactitol. D-Galactose + NADPH + H+ <=> Galactitol + NADP+ (R01095, EC 1.1.1.21). Catalysed by aldehyde reductase: 128860114, 128861245, 128862032, 128862033, 128866402.
  Lactose => alpha-D-Glucose + D-Galactose. Lactose + H2O <=> alpha-D-Glucose + D-Galactose (R01678, EC 3.2.1.23). Catalysed by beta-galactosidase: 128865422, 128871713.
  alpha-D-Glucose <=> alpha-D-Glucose 6-phosphate. ATP + alpha-D-Glucose <=> ADP + alpha-D-Glucose 6-phosphate (R01786, EC 2.7.1.1). Catalysed by hexokinase: Hex-A (128857772), 128866130, 128866311.
  alpha-D-Glucose 6-phosphate <=> alpha-D-Glucose. alpha-D-Glucose 6-phosphate + H2O <=> alpha-D-Glucose + Orthophosphate (R01788, EC 3.1.3.9). Catalysed by glucose-6-phosphatase: G6P (128863929).
  Sucrose => D-Glucose + D-Fructose. Sucrose + H2O <=> D-Fructose + D-Glucose (R00801, EC 3.2.1.20). Catalysed by alpha-glucosidase: 128854724, 128855648, 128859250, 128859257, 128862869, 128866323, 128866411, 128866531, 128866532, 128866808, 128866928, 128867318, 128867606, 128867613, 128867645, 128868214, 128868220, 128868221, 128868338.
  D-Glucose 1-phosphate <=> UDP-glucose. UTP + D-Glucose 1-phosphate <=> Diphosphate + UDP-glucose (R00289, EC 2.7.7.9). Catalysed by UTP--glucose-1-phosphate uridylyltransferase: UGP (128860025).
  D-Glucose 1-phosphate <=> alpha-D-Glucose 6-phosphate (R00959, EC 5.4.2.2). Catalysed by phosphoglucomutase: Pgm1 (128862193), 128865847, 128866892.

Name of this pathway: Galactose metabolism - Anastrepha ludens (Mexican fruit fly)
KEGG pathway alud00052
Class: Metabolism > Carbohydrate metabolism

[Modules complete in this genome]
  Galactose degradation, Leloir pathway, galactose => alpha-D-glucose-1P (M00632)
  UDP-Gal biosynthesis, Gal => UDP-Gal (M00554)
